Tetrahydrofolate biosynthesis in Armillaria solidipes

Class: Cofactor biosynthesis. Proteins placed by automatic annotation (unreviewed entries).

Sub-pathway: 4-aminobenzoate from chorismate
Step 1 of 2: aminodeoxychorismate synthase (EC 2.6.1.85). Genes: ARMSODRAFT_999267 (A0A2H3CC30)
  chorismate + L-glutamine = 4-amino-4-deoxychorismate + L-glutamate [RHEA:11672]

Sub-pathway: 7,8-dihydrofolate from 2-amino-4-hydroxy-6-hydroxymethyl-7,8-dihydropteridine diphosphate and 4-aminobenzoate
Step 1 of 2: dihydropteroate synthase (EC 2.5.1.15); 2-amino-4-hydroxy-6-hydroxymethyldihydropteridine diphosphokinase (EC 2.7.6.3). Genes: ARMSODRAFT_957632 (A0A2H3C1U6)
  (7,8-dihydropterin-6-yl)methyl diphosphate + 4-aminobenzoate = 7,8-dihydropteroate + diphosphate [RHEA:19949]
  6-hydroxymethyl-7,8-dihydropterin + ATP = (7,8-dihydropterin-6-yl)methyl diphosphate + AMP + H(+) [RHEA:11412]

Not placed at a step:
Other members. Genes: ARMSODRAFT_926914 (A0A2H3C2M7)
